L-methionine biosynthesis via salvage pathway in Levilactobacillus suantsaiihabitans

Class: Amino-acid biosynthesis. Proteins placed by automatic annotation (unreviewed entries).

Sub-pathway: S-methyl-5-thio-alpha-D-ribose 1-phosphate from S-methyl-5'-thioadenosine (hydrolase route)
Step 1 of 2: adenosylhomocysteine nucleosidase (EC 3.2.2.9). Genes: EGT51_09495 (A0A4Z0J7F3)
  5'-deoxyadenosine + H2O = 5-deoxy-D-ribose + adenine [RHEA:29859]
